Cationic antimicrobial peptide (CAMP) resistance - Sandaracinobacteroides saxicola
KEGG pathway sand01503
Organism: Sandaracinobacteroides saxicola (Prokaryotes > Bacteria > Alphaproteobacteria > Sandaracinobacteroides)
The steps and any description are KEGG's general ones. This genome's genes are matched to them by orthology.
Class: Human Diseases > Drug resistance: antimicrobial

Cationic antimicrobial peptides (CAMPs) play an important role in host defense against microbial infection and are key components of the innate immune response. These are found among all classes of life ranging from prokaryotes to humans. In addition to the natural peptides, thousands of synthetic variants have been produced. CAMPs weaken the integrity of the bacterial inner and outer membranes and subsequently kill bacterial cells. On the other hand, bacteria have developed a number of mechanisms against CAMPs. These resistance mechanisms include decreased affinity to CAMPs by substitution of anionic cell surface constituents with cationic molecules; biosynthesis and crosslinking of cell envelope components; external trapping mechanisms that bind or neutralize the CAMPs by direct secretion of proteins, or the release of CAMPs binding molecules from the host cell surface; membrane efflux pumps; and production of peptidases.

Interactions and regulation (reference wiring, genes placed by orthology)
H3309_01965 [acrA]/H3309_04025 [acrA]/H3309_14655 [acrA] binds H3309_01970 [acrB]/H3309_04030 [acrB]/H3309_14660 [acrB].
The complex of H3309_01965 [acrA]/H3309_04025 [acrA]/H3309_14655 [acrA] + H3309_01970 [acrB]/H3309_04030 [acrB]/H3309_14660 [acrB] binds H3309_02180 [tolC]/H3309_03990 [tolC]/H3309_12105 [tolC].

Genes
H3309_15045: N-acetylmuramoyl-L-alanine amidase [K01448; EC 3.5.1.28]
H3309_07280: Do family serine endopeptidase [K04771; EC 3.4.21.107]
H3309_09735: peptidylprolyl isomerase [K03767; EC 5.2.1.8]
H3309_01965: efflux RND transporter periplasmic adaptor subunit [K03585]
H3309_04025: efflux RND transporter periplasmic adaptor subunit [K03585]
H3309_14655: efflux RND transporter periplasmic adaptor subunit [K03585]
H3309_01970: efflux RND transporter permease subunit [K18138]
H3309_04030: efflux RND transporter permease subunit [K18138]
H3309_14660: efflux RND transporter permease subunit [K18138]
H3309_02180: TolC family protein [K12340]
H3309_03990: TolC family outer membrane protein [K12340]
H3309_12105: TolC family protein [K12340]
